Pentose and glucuronate interconversion in Nicoletella semolina

Class: Carbohydrate metabolism. Proteins placed by automatic annotation (unreviewed entries).

Member: glucuronate isomerase (EC 5.3.1.12). Genes: uxaC (EV693_102258, A0A4R2NBZ8)
  D-glucuronate = D-fructuronate [RHEA:13049]
  aldehydo-D-galacturonate = keto-D-tagaturonate [RHEA:27702]
Member: mannonate dehydratase (EC 4.2.1.8). Genes: uxuA (EV693_102264, A0A4R2NC07)
  D-mannonate = 2-dehydro-3-deoxy-D-gluconate + H2O [RHEA:20097]
